MapMan bin: Protein biosynthesis > ribosome biogenesis > large ribosomal subunit (LSU) > LSU processome > pre-60S ribosomal subunit nuclear assembly > ARPF2-ARRS1 assembly complex > component ARRS1
Species: Fragaria vesca
Database: MapMan bin assignment (PLAZA 5.0)
Identifier: 17.1.2.2.1.11.2
Parent bin: Protein biosynthesis > ribosome biogenesis > large ribosomal subunit (LSU) > LSU processome > pre-60S ribosomal subunit nuclear assembly > ARPF2-ARRS1 assembly complex

Genes assigned to this bin (1):
- FvH4_1g03500
